Cellular respiration > glycolysis > cytosolic glycolysis > phosphoglycerate kinase
Solanum lycopersicum, MapMan bin assignment (PLAZA 5.0)

Identifier: 2.1.1.5
Parent bin: Cellular respiration > glycolysis > cytosolic glycolysis

Genes assigned to this bin (1):
- LOC101254111 (phosphoglycerate kinase)
